# Mismatch repair - Paenalcaligenes hominis
KEGG pathway phn03430
Organism: Paenalcaligenes hominis (Prokaryotes > Bacteria > Betaproteobacteria > Paenalcaligenes)
The steps and any description are KEGG's general ones. This genome's genes are matched to them by orthology.
Class: Genetic Information Processing > Replication and repair

Genes
* PAEH1_11605: DNA mismatch repair protein MutL [K03572]
* PAEH1_03200: DNA helicase II [K03657; EC 5.6.2.4]
* PAEH1_09620: hypothetical protein [K03657; EC 5.6.2.4]
* PAEH1_03275: exodeoxyribonuclease VII large subunit [K03601; EC 3.1.11.6]
* PAEH1_12595: exodeoxyribonuclease VII small subunit [K03602; EC 3.1.11.6]
* PAEH1_01610: DNA polymerase III subunit epsilon [K10857; EC 3.1.11.-]
* PAEH1_03050: single-stranded-DNA-specific exonuclease RecJ [K07462; EC 3.1.-.-]
* PAEH1_01310: single-stranded DNA-binding protein [K03111]
* PAEH1_08290: DNA polymerase III subunit beta [K02338; EC 2.7.7.7]
* PAEH1_04890: DNA polymerase III subunit delta [K02340; EC 2.7.7.7]
* PAEH1_08710: hypothetical protein [K02342; EC 2.7.7.7]
* PAEH1_05005: DNA polymerase III subunit chi [K02339; EC 2.7.7.7]
* ligA (PAEH1_05245): DNA ligase (NAD(+)) LigA [K01972; EC 6.5.1.2]
